Organism: Carpinus fangiana
Source: MapMan bin assignment (PLAZA 5.0)

Genes assigned to this bin (1):
- Cfa007337

MapMan bin: RNA processing > RNA modification > pseudouridylation > tRNA pseudouridine synthase (TruB)
Identifier: 16.5.3.2
Parent bin: RNA processing > RNA modification > pseudouridylation
